Succinyl-CoA degradation in Trypanosoma equiperdum

Class: Ketone metabolism. Proteins placed by automatic annotation (unreviewed entries).

Sub-pathway: acetoacetyl-CoA from succinyl-CoA
Step 1 of 1: 3-oxoacid CoA-transferase (EC 2.8.3.5). Genes: TEOVI_000457400 (A0A1G4IKR3)
  a 3-oxo acid + succinyl-CoA = a 3-oxoacyl-CoA + succinate [RHEA:24564]
